Amino Acid Metabolism in Meiothermus chliarophilus DSM 9957
Subsystem of EMBL GEMs Meiothermus chliarophilus DSM 9957, a genome-scale metabolic model of Meiothermus chliarophilus DSM 9957. It holds 7 reactions and 9 genes.
The model file names no subsystems; reactions are grouped by the subsystem or pathway that their identifiers have in BiGG, VMH, KEGG or MetaCyc, so a group may be only a fragment of its pathway.

1. L-alanine dehydrogenase (ALAD_L), EC 1.4.1.1
   L-Alanine + H2O + NAD+ => H+ + NADH + Ammonium + Pyruvate  (cytosol)
   Genes: WP_027893675.1

2. Glutamate synthase (Ferredoxin) (GLUSz)
   2-Oxoglutarate + L-Glutamine + 2 H+ + Ferredoxin (reduced form 4:2) => 2 L-Glutamate + Ferredoxin (oxidized form 4:2)  (cytosol)
   Genes: WP_027892689.1

3. Ornithine transacetylase (ORNTAC), EC 2.3.1.35
   N2-Acetyl-L-ornithine + L-Glutamate <=> N-Acetyl-L-glutamate + Ornithine  (cytosol)
   Genes: WP_027892635.1 or WP_027893574.1

4. Phenylacetate-CoA ligase (hydroxyphenylacetate) (PACCOAL2), EC 6.2.1.-
   ATP + CoA + 4-Hydroxyphenylacetate => AMP + Diphosphate + 4 Hydroxyphenylacetyl CoA C29H42N7O18P3S  (cytosol)
   Genes: WP_027893293.1 or WP_027893856.1

5. Phenylacetate-CoA ligase (indoleacetate) (PACCOAL3)
   ATP + CoA + Indole 3 acetate => AMP + Diphosphate + S-2-(indol-3-yl)acetyl-CoA  (cytosol)
   Genes: WP_027893293.1 or WP_027893856.1

6. Pyridoxal-5-phosphate synthase (PLPS)
   Glyceraldehyde 3-phosphate + L-Glutamine + Alpha-D-Ribose 5-phosphate => L-Glutamate + H+ + 3 H2O + Phosphate + Pyridoxal 5'-phosphate  (cytosol)
   Genes: WP_027893120.1 and WP_051304157.1

7. PUTA3, EC 1.2.1.88
   L-Glutamate 5-semialdehyde + H2O + NAD+ => L-Glutamate + 2 H+ + NADH  (cytosol)
   Genes: WP_027893786.1

Genes: WP_027893675.1, WP_027892689.1, WP_027892635.1, WP_027893574.1, WP_027893293.1, WP_027893856.1, WP_027893120.1, WP_051304157.1, WP_027893786.1